A KEGG organism pathway
Organism: Peromyscus leucopus (white-footed mouse) (Eukaryotes > Animals > Mammals > Rodents)
The steps and any description are KEGG's general ones. This genome's genes are matched to them by orthology.

Reaction sequence 1 (genes listed for only part of it):
Step 1: UDP-glucose <=> UDP-glucuronate. UDP-glucose + H2O + 2 NAD+ <=> UDP-glucuronate + 2 NADH + 2 H+ (R00286, EC 1.1.1.22). Catalysed by UDPglucose 6-dehydrogenase: Ugdh (114702020).
Step 2: UDP-glucuronate <=> beta-D-Glucuronoside. UDP-glucuronate + ROH <=> UDP + beta-D-Glucuronoside (R01383, EC 2.4.1.17). Catalysed by glucuronosyltransferase: 114689652, 114689669, 114689681, 114697845, 114697846, 114697847, 114697897, 114707468, 114707555, 114707680, 114707815, 114707886, 114707957, 114708159, 114708219, 114708309.
Step 3: beta-D-Glucuronoside => D-Glucuronate. H2O + beta-D-Glucuronoside <=> D-Glucuronate + Alcohol (R01478, EC 3.2.1.31). Catalysed by beta-glucuronidase: Gusb (114693669); klotho: Kl (114699166).
Step 4: D-Glucuronate <=> L-Gulonate. L-Gulonate + NADP+ <=> D-Glucuronate + NADPH + H+ (R01481, EC 1.1.1.2). Catalysed by alcohol dehydrogenase (NADP+): Akr1a1 (114707058).
Step 5: L-Gulonate <=> 3-Dehydro-L-gulonate. L-Gulonate + NAD+ <=> 3-Dehydro-L-gulonate + NADH + H+ (R02640, EC 1.1.1.45). Catalysed by L-gulonate 3-dehydrogenase: Cryl1 (114693857).
Step 6: 3-Dehydro-L-gulonate <=> L-Xylulose. Reaction R01905. No gene is listed for this step.
Step 7: L-Xylulose <=> Xylitol. Xylitol + NADP+ <=> L-Xylulose + NADPH + H+ (R01904, EC 1.1.1.10). Catalysed by L-xylulose reductase: Dcxr (114680644).
Step 8: Xylitol <=> D-Xylulose. Xylitol + NAD+ <=> D-Xylulose + NADH + H+ (R01896, EC 1.1.1.14). Catalysed by L-iditol 2-dehydrogenase: Sord (114699605).
Step 9: D-Xylulose <=> D-Xylulose 5-phosphate. ATP + D-Xylulose <=> ADP + D-Xylulose 5-phosphate (R01639, EC 2.7.1.17). Catalysed by xylulokinase: Xylb (114682511).

Further reactions:
* D-Glucose 1-phosphate => UDP-glucose. UTP + D-Glucose 1-phosphate <=> Diphosphate + UDP-glucose (R00289, EC 2.7.7.9). Catalysed by UTP--glucose-1-phosphate uridylyltransferase: Ugp2 (114697938).
* Xylitol <=> D-Xylose. Xylitol + NADP+ <=> D-Xylose + NADPH + H+ (R01431, EC 1.1.1.21). Catalysed by aldehyde reductase: 114691033, 114691034, 114691036, 114691037, 114691039.
* D-Xylose => D-Xylonolactone. D-Xylose + NADP+ <=> D-Xylonolactone + NADPH + H+ (R01430, EC 1.1.1.179). Catalysed by dihydrodiol dehydrogenase / D-xylose 1-dehydrogenase (NADP): Dhdh (114684644).
* D-Ribulose 5-phosphate <=> D-Xylulose 5-phosphate (R01529, EC 5.1.3.1). Catalysed by ribulose-phosphate 3-epimerase: Rpe (114693621).
* D-Ribulose <=> D-Ribulose 5-phosphate. ATP + D-Ribulose <=> ADP + D-Ribulose 5-phosphate (R01526, EC 2.7.1.47). Catalysed by D-ribulokinase: Fggy (114693767).
* L-Arabitol <=> L-Arabinose. L-Arabitol + NAD+ <=> L-Arabinose + NADH + H+ (R01758, EC 1.1.1.21). Catalysed by aldehyde reductase: 114691033, 114691034, 114691036, 114691037, 114691039.
* L-Arabitol <=> L-Arabinose. L-Arabitol + NADP+ <=> L-Arabinose + NADPH + H+ (R01759, EC 1.1.1.21). Catalysed by aldehyde reductase: 114691033, 114691034, 114691036, 114691037, 114691039.
* D-Ribitol 5-phosphate <=> CDP-ribitol. CTP + D-Ribitol 5-phosphate <=> Diphosphate + CDP-ribitol (R02921, EC 2.7.7.40). Catalysed by D-ribitol-5-phosphate cytidylyltransferase: Crppa (114699383).

This pathway is Pentose and glucuronate interconversions - Peromyscus leucopus (white-footed mouse).
KEGG pathway pleu00040
Class: Metabolism > Carbohydrate metabolism

Modules complete in this genome:
* Ascorbate biosynthesis, animals, glucose-1P => ascorbate (M00129)
* Glucuronate pathway (uronate pathway) (M00014)
